Cell wall organisation > hemicellulose > xylan > biosynthesis > glucuronosyltransferase activities
Lotus japonicus, MapMan bin assignment (PLAZA 5.0)

Identifier: 21.2.2.1.2
Parent bin: Cell wall organisation > hemicellulose > xylan > biosynthesis
Child terms with annotated genes: Cell wall organisation > hemicellulose > xylan > biosynthesis > glucuronosyltransferase activities > glucuronosyltransferase (GUX) (6); Cell wall organisation > hemicellulose > xylan > biosynthesis > glucuronosyltransferase activities > glucuronoxylan glucuronosyltransferase (IRX7) (2)

Cell wall organisation > hemicellulose > xylan > biosynthesis > glucuronosyltransferase activities > glucuronosyltransferase (GUX) (6):
Lj1g0003390, Lj1g0020246, Lj1g0023850, Lj1g0028168, Lj5g0013827, Lj5g0023438

Cell wall organisation > hemicellulose > xylan > biosynthesis > glucuronosyltransferase activities > glucuronoxylan glucuronosyltransferase (IRX7) (2):
- Lj3g0009534
- Lj3g0020211
